Organism: Lentzea aerocolonigenes. Proteins placed by automatic annotation (unreviewed entries).

Sub-pathway: 2-hydroxy-3-oxobutyl phosphate from D-ribulose 5-phosphate
Step 1 of 1: 3,4-dihydroxy-2-butanone-4-phosphate synthase (EC 4.1.99.12); GTP cyclohydrolase II (EC 3.5.4.25). Genes: ribBA (UK23_15620, A0A0F0H3U0)
  D-ribulose 5-phosphate = (2S)-2-hydroxy-3-oxobutyl phosphate + formate + H(+) [RHEA:18457]
  GTP + 4 H2O = 2,5-diamino-6-hydroxy-4-(5-phosphoribosylamino)-pyrimidine + formate + 2 phosphate + 3 H(+) [RHEA:23704]

Sub-pathway: 5-amino-6-(D-ribitylamino)uracil from GTP
Step 1 of 4: GTP cyclohydrolase II (EC 3.5.4.25). Genes: ribA (UK23_11095, A0A0F0H3N3)
  GTP + 4 H2O = 2,5-diamino-6-hydroxy-4-(5-phosphoribosylamino)-pyrimidine + formate + 2 phosphate + 3 H(+) [RHEA:23704]
Step 2 of 4: diaminohydroxyphosphoribosylaminopyrimidine deaminase (EC 3.5.4.26); 5-amino-6-(5-phosphoribosylamino)uracil reductase (EC 1.1.1.193). Genes: UK23_15610 (A0A0F0H081)
  2,5-diamino-6-hydroxy-4-(5-phosphoribosylamino)-pyrimidine + H2O + H(+) = 5-amino-6-(5-phospho-D-ribosylamino)uracil + NH4(+) [RHEA:21868]
  5-amino-6-(5-phospho-D-ribitylamino)uracil + NADP(+) = 5-amino-6-(5-phospho-D-ribosylamino)uracil + NADPH + H(+) [RHEA:17845]

Sub-pathway: riboflavin from 2-hydroxy-3-oxobutyl phosphate and 5-amino-6-(D-ribitylamino)uracil
Step 1 of 2: 6,7-dimethyl-8-ribityllumazine synthase (EC 2.5.1.78). Genes: ribH (UK23_15625, A0A0F0H5S3)
  (2S)-2-hydroxy-3-oxobutyl phosphate + 5-amino-6-(D-ribitylamino)uracil = 6,7-dimethyl-8-(1-D-ribityl)lumazine + phosphate + 2 H2O + H(+) [RHEA:26152]

Pathway: riboflavin biosynthesis (cofactor biosynthesis) in Lentzea aerocolonigenes.
